Organism: Rattus norvegicus

Function:
Sodium-dependent amino acid transporter. Mediates electrogenic symport of neutral amino acids and sodium ions. Has a broad specificity, with a preference for Ala, followed by Ser, Gly, Cys, Asn, Thr, Pro and Met. May mediate sodium-independent transport of cationic amino acids, such as Arg and Lys. Amino acid uptake is pH-dependent, with lower transport activities at pH 6.5, intermediate at pH 7.0 and highest between pH 7.5 and 8.5.

Transport:
L-Alanine: Blood Vessel => Liver, Hepatocyte, Cytosol; transporter in Liver, Hepatocyte, Cell Membrane

Enzyme or complex: Sodium-coupled neutral amino acid transporter (Sodium-coupled neutral amino acid transporter 4, Slc38a4, UniProt Q9EQ25)